Steroid biosynthesis in Xiphorhynchus elegans

Class: Lipid metabolism. Proteins placed by automatic annotation (unreviewed entries).

Other members. Genes: Cyp17a1 (XIPELE_R04106, A0A7L3PHP2)
